L-serine biosynthesis in Suttonella indologenes

Class: Amino-acid biosynthesis. Proteins placed by automatic annotation (unreviewed entries).

Sub-pathway: L-serine from 3-phospho-D-glycerate
Step 1 of 3: phosphoglycerate dehydrogenase (EC 1.1.1.95); 2-oxoglutarate reductase (EC 1.1.1.399). Genes: serA (NCTC10717_01627, A0A380MZV4)
  (2R)-3-phosphoglycerate + NAD(+) = 3-phosphooxypyruvate + NADH + H(+) [RHEA:12641]
  (R)-2-hydroxyglutarate + NAD(+) = 2-oxoglutarate + NADH + H(+) [RHEA:49612]
Step 2 of 3: phosphoserine transaminase (EC 2.6.1.52). Genes: serC (NCTC10717_01359, A0A380MWU0)
  O-phospho-L-serine + 2-oxoglutarate = 3-phosphooxypyruvate + L-glutamate [RHEA:14329]
  4-(phosphooxy)-L-threonine + 2-oxoglutarate = (R)-3-hydroxy-2-oxo-4-phosphooxybutanoate + L-glutamate [RHEA:16573]
